One subsystem of EMBL GEMs Aliagarivorans marinus DSM 23064, a genome-scale metabolic model of Aliagarivorans marinus DSM 23064: 13 reactions and 26 genes.
The model file names no subsystems; reactions are grouped by the subsystem or pathway that their identifiers have in BiGG, VMH, KEGG or MetaCyc, so a group may be only a fragment of its pathway.

- Cys-Gly + H2O → L-Cysteine + Glycine in the cytosol. Alanyl aminopeptidase (cys-gly) (EC 3.4.13.18), encoded by WP_026970424.1 or WP_026970961.1 or WP_026970965.1 or WP_026972087.1 or WP_026972582.1.
- L-Cysteine + H2O → Hydrogen sulfide + Ammonium + Pyruvate in the cytosol. Cysteine Desulfhydrase (EC 4.4.1.8), encoded by WP_026973179.1 or WP_026973448.1.
- O-Acetyl-L-serine + Hydrogen sulfide → Acetate + L-Cysteine + H+ in the cytosol. Cysteine synthase (EC 2.5.1.65), encoded by WP_026973234.1.
- L-Cysteine → L-Alanine + Sulfur in the cytosol. Cysteine desulfurase, encoded by WP_026970965.1.
- D-Cysteine + H2O → Hydrogen sulfide + Ammonium + Pyruvate in the cytosol. D-cysteine desulfhydrase (EC 4.4.1.15), encoded by WP_026973179.1.
- ATP + GTP + H2O + Sulfate → Adenosine 5'-phosphosulfate + GDP + Phosphate + Diphosphate in the cytosol. Sulfate adenyltransferase (EC 2.7.7.4), encoded by WP_026970626.1 or (WP_026972644.1 and WP_026972645.1).
- Adenosine 5'-phosphosulfate + ATP → ADP + H+ + 3'-Phosphoadenylyl sulfate in the cytosol. Adenylyl-sulfate kinase (EC 2.7.1.25), encoded by WP_051333620.1 or WP_084429011.1 or WP_084429303.1.
- 3'-Phosphoadenylyl sulfate + Reduced thioredoxin → 2 H+ + Adenosine 3',5'-bisphosphate + Sulfite + Oxidized thioredoxin in the cytosol. Phosphoadenylyl-sulfate reductase (thioredoxin) (EC 1.8.4.8), encoded by WP_026957784.1 or WP_026958209.1 or WP_026971088.1 or (WP_026957784.1 and WP_026958209.1) or (WP_026957784.1 and WP_026971088.1).
- H2O + Adenosine 3',5'-bisphosphate → AMP + Phosphate in the cytosol. 3',5'-bisphosphate nucleotidase (EC 3.1.3.7), encoded by WP_051333310.1.
- 5 H+ + 3 NADPH + Sulfite → 3 H2O + Hydrogen sulfide + 3 NADP+ in the cytosol. Sulfite reductase  NADPH2 (EC 1.8.1.2), encoded by WP_026971764.1 or (WP_026972254.1 and WP_026972255.1).
- Glutaredoxin (reduced) + 3'-Phosphoadenylyl sulfate → Glutaredoxin (oxidized) + 2 H+ + Adenosine 3',5'-bisphosphate + Sulfite in the cytosol. Phosphoadenylyl-sulfate reductase (glutaredoxin) (EC 1.8.4.8), encoded by WP_026957534.1 or WP_026957784.1 or WP_026960172.1 or WP_026971230.1 or (WP_026957534.1 and WP_026957784.1) or (WP_026957784.1 and WP_026960172.1) or (WP_026957784.1 and WP_026971230.1).
- Acetyl-CoA + L-Serine ⇌ O-Acetyl-L-serine + CoA in the cytosol. Serine O-acetyltransferase (EC 2.3.1.30), encoded by WP_035476580.1.
- O-Acetyl-L-serine + Thiosulfate → Acetate + S-Sulfo-L-cysteine in the cytosol. O-acetyl-L-serine sulfhydrylase (EC 2.5.1.47), encoded by WP_026972667.1.

Subsystem: Cysteine Metabolism